RNA biosynthesis > DNA-dependent RNA polymerase (Pol) complexes > Pol V catalytic components > subunit 1
Zea mays, MapMan bin assignment (PLAZA 5.0)

Identifier: 15.1.5.1
Parent bin: RNA biosynthesis > DNA-dependent RNA polymerase (Pol) complexes > Pol V catalytic components

Genes assigned to this bin (1):
- LOC103654914 (DNA-directed RNA polymerase V subunit 1)
